Tyrosine metabolism in unclassified Dialister (metagenomic species pangenome msp_1375)
Subsystem of Gut microbiome atlas model msp_1375, a genome-scale metabolic model of unclassified Dialister (metagenomic species pangenome msp_1375). It holds 8 reactions.
The model file names no subsystems; reactions are grouped by the subsystem or pathway that their identifiers have in BiGG, VMH, KEGG or MetaCyc, so a group may be only a fragment of its pathway.

1. 3-Fumarylpyruvate acylhydrolase, EC 3.7.1.5
   H2O + 3-Fumarylpyruvate => Pyruvate + H+ + Fumarate  (cytosol)

2. S-Adenosyl-L-methionine:catechol O-methyltransferase, EC 2.1.1.6
   S-Adenosyl-L-methionine + Arterenol => S-Adenosyl-homocysteine + H+ + L-Normetanephrine  (cytosol)

3. S-Adenosyl-L-methionine:catechol O-methyltransferase, EC 2.1.1.6
   S-Adenosyl-L-methionine + Homoprotocatechuate <=> S-Adenosyl-homocysteine + H+ + Homovanillate  (cytosol)

4. S-Adenosyl-L-methionine:catechol O-methyltransferase, EC 2.1.1.6
   S-Adenosyl-L-methionine + Dihydroxymandelic acid <=> S-Adenosyl-homocysteine + H+ + Vanillylmandelic acid  (cytosol)

5. S-Adenosyl-L-methionine:catechol O-methyltransferase, EC 2.1.1.6
   S-Adenosyl-L-methionine + L-Adrenaline => S-Adenosyl-homocysteine + H+ + L-Metanephrine  (cytosol)

6. S-Adenosyl-L-methionine:catechol O-methyltransferase, EC 2.1.1.6
   S-Adenosyl-L-methionine + Dopamine => S-Adenosyl-homocysteine + H+ + 3-Methoxytyramine  (cytosol)

7. 3,4-Dihydroxyphenylethyleneglycol:NAD+ oxidoreductase, EC 1.1.1.1
   NADH + H+ + 3,4-Dihydroxymandelaldehyde => NAD + 3,4-Dihydroxyphenylethyleneglycol  (cytosol)

8. S-Adenosyl-L-methionine:catechol O-methyltransferase, EC 2.1.1.6
   S-Adenosyl-L-methionine + 3,4-Dihydroxyphenylethyleneglycol => S-Adenosyl-homocysteine + H+ + 3-Methoxy-4-hydroxyphenylethyleneglycol  (cytosol)